2763671.3 (emmamglass/ProbioticsAndWomensHealth): Glycine, serine and threonine metabolism
Organism: Jingyaoa shaoxingensis
25 reactions and 34 genes.
The model file names no subsystems; reactions are grouped by the subsystem or pathway that their identifiers have in BiGG, VMH, KEGG or MetaCyc, so a group may be only a fragment of its pathway.
Identifiers like cbol:CGC65_05910 are KEGG genes, often of other species, which seem to stand in for this genome's matching genes.

1. Phosphoglycerate Dehydrogenase (rxn31801_c), EC 1.1.1.95
   NAD + 3-Phosphoglycerate <=> NADH + 3-Phosphonooxypyruvate + H+  (cytosol)
   Genes: cbol:CGC65_05910 or capr:EQM14_13695 or clj:CLJU_c34760 or rix:RO1_05310 or tpie:A7C91_04975

2. 3Php Transaminase (rxn20630_c), EC 2.6.1.52
   2-Oxoglutarate + phosphoserine <=> L-Glutamate + 3-Phosphonooxypyruvate  (cytosol)
   Genes: rum:CK1_35900

3. Glycine Transaminase (rxn35212_c), EC 2.6.1.4, 2.6.1.44
   L-Glutamate + Glyoxalate <=> 2-Oxoglutarate + Glycine  (cytosol)
   Genes: tfr:BR63_07000

4. Serine--Glyoxylate Aminotransferase (rxn33134_c), EC 2.6.1.45
   Glyoxalate + L-Serine <=> Hydroxypyruvate + Glycine  (cytosol)
   Genes: tfr:BR63_07000

5. Rxn0-5234.M.Chlamyexp.L-Allo-Threonine (rxn38981_c), EC 4.1.2.48, 4.1.2.49, 4.1.2.5
   L-Allothreonine <=> Glycine + Acetaldehyde  (cytosol)
   Genes: rum:CK1_38630

6. Threonine Aldolase (rxn35214_c), EC 4.1.2.5
   L-Threonine <=> Glycine + Acetaldehyde  (cytosol)
   Genes: rum:CK1_38630

7. 5,10-Methylenetetrahydrofolate:glycine hydroxymethyltransferase (rxn38130_c), EC 2.1.2.1
   L-Serine + Tetrahydrofolate <=> H2O + Glycine + 5-10-Methylenetetrahydrofolate  (cytosol)
   Genes: blau:DQQ01_02715

8. Serine--Pyruvate Aminotransferase (rxn33642_c), EC 2.6.1.51
   Pyruvate + L-Serine <=> L-Alanine + Hydroxypyruvate  (cytosol)
   Genes: tfr:BR63_07000

9. D-Glycerate Dehydrogenase (rxn27943_c), EC 1.1.1.26, 1.1.1.29, 1.1.1.81
   NAD + Glycerate <=> NADH + H+ + Hydroxypyruvate  (cytosol)
   Genes: bpro:PMF13cell1_02931 or hsd:SD1D_0705

10. L-O-Phosphoserine phosphohydrolase (rxn30983_c), EC 3.1.3.3
   phosphoserine + H2O => L-Serine + Phosphate  (cytosol)
   Genes: bhu:bhn_I1614 or fpl:Ferp_0598

11. L-Serine Ammonia-Lyase (rxn32961_c), EC 4.2.1.13, 4.3.1.17, 4.3.1.19
   L-Serine => NH3 + Pyruvate  (cytosol)
   Genes: bhan:CGC63_08235 or capr:EQM14_02270 or trm:JO41_11375 or capr:EQM14_02275

12. Tryptophan Synthase (rxn33994_c), EC 4.2.1.20
   L-Serine + Indoleglycerol phosphate <=> H2O + L-Tryptophan + Glyceraldehyde3-phosphate  (cytosol)
   Genes: bprs:CK3_08580 or rum:CK1_37610

13. Cdp-Diacylglycerol:L-Serine 3-Phosphatidyltransferase (rxn06044_c), EC 2.7.8.8
   L-Serine + CDP-diacylglycerol <=> CMP + H+ + ps_BS  (cytosol)
   Genes: ehl:EHLA_2661

14. ATP:L-homoserine O-phosphotransferase (rxn38153_c), EC 2.7.1.39
   L-Homoserine + ATP => O-Phospho-L-homoserine + ADP + H+  (cytosol)
   Genes: bhu:bhn_I1614

15. O-Phospho-L-homoserine phospho-lyase (adding water) (rxn31088_c), EC 4.2.3.1, 4.2.99.2
   H2O + O-Phospho-L-homoserine => Phosphate + L-Threonine  (cytosol)
   Genes: byl:A4V09_08420

16. L-serine dehydratase (rxn30143_c), EC 4.3.1.19
   L-Threonine => 2-Oxobutyrate + NH3  (cytosol)
   Genes: bhan:CGC63_08235

17. Creatine amidinohydrolase (rxn01142_c), EC 3.5.3.3
   Creatine + H2O => Urea + Sarcosine  (cytosol)
   Genes: mamo:A6B35_32655

18. SARCOX-RXN (rxn31075_c), EC 1.5.3.1
   Sarcosine + H2O + O2 => Formaldehyde + H2O2 + Glycine  (cytosol)
   Genes: ssm:Spirs_2979 or anr:Ana3638_09310 or gfe:Gferi_00575 or phy:AJ81_06040

19. R09800 (rxn16641_c), EC 3.5.4.44
   Ectoine + H2O <=> (2S)-2-acetamido-4-aminobutanoate  (cytosol)
   Genes: lvs:LOKVESSMR4R_00538 or rel:REMIM1_PC00109

20. N2-acetyl-L-2,4-diaminobutanoate amidohydrolase (rxn16642_c), EC 3.5.1.-, 3.5.1.125
   H2O + (2S)-2-acetamido-4-aminobutanoate <=> L-2,4-Diaminobutyrate + Acetate  (cytosol)
   Genes: bprs:CK3_07620

21. Homoserine Dehydrogenase (rxn27933_c), EC 1.1.1.3
   NAD + L-Homoserine <=> L-Aspartate4-semialdehyde + NADH + H+  (cytosol)
   Genes: bpro:PMF13cell1_03226

22. Homoserine Dehydrogenase (rxn27932_c), EC 1.1.1.3
   NADP + L-Homoserine <=> NADPH + H+ + L-Aspartate4-semialdehyde  (cytosol)
   Genes: bpro:PMF13cell1_03226

23. Aspartate-Semialdehyde Dehydrogenase (rxn33374_c), EC 1.2.1.11
   4-Phospho-L-aspartate + NADPH + H+ <=> NADP + Phosphate + L-Aspartate4-semialdehyde  (cytosol)
   Genes: kci:CKCE_0405 or blau:DQQ01_08330

24. Cystathionine gamma-lyase (rxn33507_c), EC 4.4.1.1
   Cystathionine + H2O => NH3 + L-Cysteine + 2-Oxobutyrate  (cytosol)
   Genes: ths:TES1_1396

25. Aspartate Kinase (rxn27724_c), EC 2.7.2.4
   ATP + L-Aspartate <=> ADP + 4-Phospho-L-aspartate  (cytosol)
   Genes: lacy:A4V08_33905

Genes: cbol:CGC65_05910, capr:EQM14_13695, clj:CLJU_c34760, rix:RO1_05310, tpie:A7C91_04975, bhu:bhn_I1614, fpl:Ferp_0598, bhan:CGC63_08235, capr:EQM14_02270, trm:JO41_11375, capr:EQM14_02275, ssm:Spirs_2979, anr:Ana3638_09310, gfe:Gferi_00575, phy:AJ81_06040, mamo:A6B35_32655, lvs:LOKVESSMR4R_00538, rel:REMIM1_PC00109, rum:CK1_35900, tfr:BR63_07000, rum:CK1_38630, bpro:PMF13cell1_03226, bpro:PMF13cell1_02931, hsd:SD1D_0705, bprs:CK3_08580, rum:CK1_37610, ths:TES1_1396, bprs:CK3_07620, blau:DQQ01_02715, byl:A4V09_08420, ehl:EHLA_2661, kci:CKCE_0405, blau:DQQ01_08330, lacy:A4V08_33905